Organism: Streptomyces acidicola. Proteins placed by automatic annotation (unreviewed entries).

Sub-pathway: pyridoxine 5'-phosphate from D-erythrose 4-phosphate
Step 3 of 5: phosphoserine transaminase (EC 2.6.1.52). Genes: serC (FPZ41_23100, A0A5N8WXJ4)
  4-(phosphooxy)-L-threonine + 2-oxoglutarate = (R)-3-hydroxy-2-oxo-4-phosphooxybutanoate + L-glutamate [RHEA:16573]
  O-phospho-L-serine + 2-oxoglutarate = 3-phosphooxypyruvate + L-glutamate [RHEA:14329]

Pathway: pyridoxine 5'-phosphate biosynthesis (cofactor biosynthesis) in Streptomyces acidicola.
